AGORA2 Acinetobacter haemolyticus ATCC 19194: O-glycan degradation
Organism: Acinetobacter haemolyticus ATCC 19194
4 reactions and 1 gene.

1. GD1b synthase
   CMP-N-acetyl-beta-neuraminate(2-) + ganglioside GM1 <=> CMP + GD1b + proton  (cytosol)
   Genes: HMPREF0015_RS12560

2. GD2 synthase
   N-Acetyl-D-galactosaminyl-1,4-beta-N-acetylneuraminyl-2,3-alpha-D- galactosyl-1,4-beta-D-glucosylceramide + CMP-N-acetyl-beta-neuraminate(2-) <=> CMP + GD2 + proton  (cytosol)
   Genes: HMPREF0015_RS12560

3. GQ1 synthase
   CMP-N-acetyl-beta-neuraminate(2-) + GT1a <=> CMP + GQ1 + proton  (cytosol)
   Genes: HMPREF0015_RS12560

4. GT1b synthase
   CMP-N-acetyl-beta-neuraminate(2-) + N-acetylneuraminosyl-D-galactosyl-N-acetyl-D-galactosaminyl-(N-acetylneuraminosyl)-D-galactosyl-D-glucosylceramide dianion <=> CMP + GT1b + proton  (cytosol)
   Genes: HMPREF0015_RS12560